N(7)-methylguanine-tRNA biosynthesis in Aquabacter spiritensis

Class: tRNA modification. Proteins placed by automatic annotation (unreviewed entries).

Member: tRNA (guanine(46)-N(7))-methyltransferase (EC 2.1.1.33). Genes: trmB (EDC64_103348, A0A4R3LZP9)
  guanosine(46) in tRNA + S-adenosyl-L-methionine = N(7)-methylguanosine(46) in tRNA + S-adenosyl-L-homocysteine [RHEA:42708]
